Organism: Streptococcus gwangjuensis. Proteins placed by automatic annotation (unreviewed entries).

Sub-pathway: (S)-tetrahydrodipicolinate from L-aspartate
Step 1 of 4: aspartate kinase (EC 2.7.2.4). Genes: D7D53_00840 (A0A387B287)
  L-aspartate + ATP = 4-phospho-L-aspartate + ADP [RHEA:23776]
Step 2 of 4: aspartate-semialdehyde dehydrogenase (EC 1.2.1.11). Genes: asd (D7D53_04590, A0A387B089)
  L-aspartate 4-semialdehyde + phosphate + NADP(+) = 4-phospho-L-aspartate + NADPH + H(+) [RHEA:24284]
Step 3 of 4: 4-hydroxy-tetrahydrodipicolinate synthase (EC 4.3.3.7). Genes: dapA (D7D53_04585, A0A387AXH0)
  L-aspartate 4-semialdehyde + pyruvate = (2S,4S)-4-hydroxy-2,3,4,5-tetrahydrodipicolinate + H2O + H(+) [RHEA:34171]
Step 4 of 4: 4-hydroxy-tetrahydrodipicolinate reductase (EC 1.17.1.8). Genes: dapB (D7D53_05905, A0A387B111)
  (S)-2,3,4,5-tetrahydrodipicolinate + NADP(+) + H2O = (2S,4S)-4-hydroxy-2,3,4,5-tetrahydrodipicolinate + NADPH + H(+) [RHEA:35331]
  (S)-2,3,4,5-tetrahydrodipicolinate + NAD(+) + H2O = (2S,4S)-4-hydroxy-2,3,4,5-tetrahydrodipicolinate + NADH + H(+) [RHEA:35323]

Sub-pathway: LL-2,6-diaminopimelate from (S)-tetrahydrodipicolinate (acetylase route)
Step 1 of 3: tetrahydrodipicolinate N-acetyltransferase (EC 2.3.1.89). Genes: dapD (D7D53_08120, A0A387AZ38)
  (S)-2,3,4,5-tetrahydrodipicolinate + acetyl-CoA + H2O = L-2-acetamido-6-oxoheptanedioate + CoA [RHEA:13085]
Step 3 of 3: N-acetyldiaminopimelate deacetylase (EC 3.5.1.47). Genes: D7D53_08115 (A0A387B3Z8)
  N-acetyl-(2S,6S)-2,6-diaminopimelate + H2O = (2S,6S)-2,6-diaminopimelate + acetate [RHEA:20405]

Pathway: L-lysine biosynthesis via DAP pathway (amino-acid biosynthesis) in Streptococcus gwangjuensis.
